Target: Znf423
Organism: Mus musculus (translated from human by orthology)
Evidence: text mining, prediction, high-throughput screens or automatic expansion of pathway diagrams; not curated as such by hand
Identifier: Q80TS5
Protein name: Zinc finger protein 423

Text-mined or predicted regulation:
1. Ezh2 (Histone-lysine N-methyltransferase EZH2) induces transcription of Znf423 [ExTRI; PMID 23884886]
2. Znf521 (Zinc finger protein 521) represses transcription of Znf423 [ExTRI; PMID 24891617]
3. Transcription factors without a cited paper, each regulates transcription of Znf423: Cebpa, Fos, Foxa1, Foxp1, Gata2, Gata3, Hnf4a, Sox2, Spi1, Stat1, Tal1, Znf263 [PAZAR, DoRothEA confidence D]; Ctcf [HOCOMOCO, JASPAR, PAZAR, ReMap, DoRothEA confidence B]; Egr1, Ets1, Prdm14 [PAZAR, ReMap, DoRothEA confidence B]; Foxp2, Myod1, Nanog, Nme2, Pou5f1, Runx2, Twist1 [ReMap, DoRothEA confidence D]; Six2 [ARACNe-GTEx, HOCOMOCO, JASPAR, ReMap, DoRothEA confidence B]; Tfap2c [HOCOMOCO, PAZAR, DoRothEA confidence C]